# RNA biosynthesis > DNA-dependent RNA polymerase complexes > RNA polymerase III complex > subunit NRPC4

Organism: Chenopodium quinoa
Source: MapMan bin assignment (MapMan store resource 546)

Genes assigned to this bin (2):
- aur62033084-ra
- aur62028629-ra

Identifier: 15.1.3.4
Parent bin: RNA biosynthesis > DNA-dependent RNA polymerase complexes > RNA polymerase III complex
